Organism: Blastobotrys ciferrii. Proteins placed by automatic annotation (unreviewed entries).

Member: glutamate synthase (NADH) (EC 1.4.1.14). Genes: TRICI_000267 (A0A642VDW7)
  2 L-glutamate + NAD(+) = L-glutamine + 2-oxoglutarate + NADH + H(+) [RHEA:13753]

Pathway: nitrogen metabolism (energy metabolism) in Blastobotrys ciferrii.
